Organism: Punica granatum
Source: MapMan bin assignment (PLAZA 5.0)

Genes assigned to this bin (7):
PGR042G1966, PGR042G3128, PGR031G2696, PGR083G1285, PGR031G0008, PGR083G0702, PGR031G2278

MapMan bin: RNA biosynthesis > transcriptional regulation > transcription factor (BZR)
Identifier: 15.5.37
Parent bin: RNA biosynthesis > transcriptional regulation
